A KEGG organism pathway
Organism: Pediococcus inopinatus (Prokaryotes > Bacteria > Bacilli > Pediococcus)
Projected from a reference pathway through KEGG orthologs, so not all of it need apply to this organism.
Only part of this genome's gene assignments is listed here.

[Reactions]
* Succinate semialdehyde => Succinate. Succinate semialdehyde + NAD+ + H2O <=> Succinate + NADH + H+ (R00713, EC 1.2.1.16). Catalysed by succinate-semialdehyde dehydrogenase / glutarate-semialdehyde dehydrogenase: PI20285_08710.
* Succinate semialdehyde => Succinate. Succinate semialdehyde + NADP+ + H2O <=> Succinate + NADPH + H+ (R00714, EC 1.2.1.16, 1.2.1.79). Catalysed by succinate-semialdehyde dehydrogenase / glutarate-semialdehyde dehydrogenase: PI20285_08710.
* L-Glutamine => Ammonia + L-Glutamate. L-Glutamine + H2O <=> L-Glutamate + Ammonia (R00256, EC 6.3.5.5). Catalysed by carbamoyl-phosphate synthase large subunit: PI20285_04845.
* L-Glutamine => Carbamoyl phosphate. 2 ATP + L-Glutamine + HCO3- + H2O <=> 2 ADP + Orthophosphate + L-Glutamate + Carbamoyl phosphate (R00575, EC 6.3.5.5). Catalysed by carbamoyl-phosphate synthase large subunit: PI20285_04845.
* L-Aspartate <=> L-Asparagine. ATP + L-Aspartate + L-Glutamine + H2O <=> AMP + Diphosphate + L-Asparagine + L-Glutamate (R00578, EC 6.3.5.4). Catalysed by asparagine synthase (glutamine-hydrolysing): PI20285_07560.

Name of this pathway: Alanine, aspartate and glutamate metabolism - Pediococcus inopinatus
KEGG pathway pio00250
Class: Metabolism > Amino acid metabolism
